Glycolysis in Companilactobacillus nodensis DSM 19682 = JCM 14932 = NBRC 107160

Class: Carbohydrate degradation. Proteins placed by automatic annotation (unreviewed entries).

Sub-pathway: D-glyceraldehyde 3-phosphate and glycerone phosphate from D-glucose
Step 2 of 4: glucose-6-phosphate isomerase (EC 5.3.1.9). Genes: pgi (FD03_GL002468, A0A0R1KB76)
  alpha-D-glucose 6-phosphate = beta-D-fructose 6-phosphate [RHEA:11816]
Step 3 of 4: 6-phosphofructokinase (EC 2.7.1.11). Genes: pfkA (FD03_GL002016, A0A0R1KA96)
  beta-D-fructose 6-phosphate + ATP = beta-D-fructose 1,6-bisphosphate + ADP + H(+) [RHEA:16109]

Sub-pathway: D-glyceraldehyde 3-phosphate from glycerone phosphate
Step 1 of 1: triose-phosphate isomerase (EC 5.3.1.1). Genes: tpiA (FD03_GL001766, A0A0R1KK03)
  D-glyceraldehyde 3-phosphate = dihydroxyacetone phosphate [RHEA:18585]

Sub-pathway: pyruvate from D-glyceraldehyde 3-phosphate
Step 2 of 5: phosphoglycerate kinase (EC 2.7.2.3). Genes: pgk (FD03_GL001765, A0A0R1K6X6)
  (2R)-3-phosphoglycerate + ATP = (2R)-3-phospho-glyceroyl phosphate + ADP [RHEA:14801]
Step 3 of 5: phosphoglycerate mutase (2,3-diphosphoglycerate-dependent) (EC 5.4.2.11); phosphoglycerate mutase (2,3-diphosphoglycerate-independent) (EC 5.4.2.12). Genes: gpmA (FD03_GL000483, A0A0R1K866), gpmA (FD03_GL001362, A0A0R1KDN3)
  (2R)-2-phosphoglycerate = (2R)-3-phosphoglycerate [RHEA:15901]
Step 4 of 5: phosphopyruvate hydratase (EC 4.2.1.11). Genes: eno (FD03_GL001767, A0A0R1K7Y7)
  (2R)-2-phosphoglycerate = phosphoenolpyruvate + H2O [RHEA:10164]
Step 5 of 5: pyruvate kinase (EC 2.7.1.40). Genes: FD03_GL002015 (A0A0R1KA69)
  pyruvate + ATP = phosphoenolpyruvate + ADP + H(+) [RHEA:18157]
